Organism: Edaphochlamys debaryana. Proteins placed by automatic annotation (unreviewed entries).

Sub-pathway: D-glyceraldehyde 3-phosphate and glycerone phosphate from D-glucose
Step 1 of 4: hexokinase (EC 2.7.1.1). Genes: HYH03_007947 (A0A836BYN1)
  a D-hexose + ATP = a D-hexose 6-phosphate + ADP + H(+) [RHEA:22740]
  D-fructose + ATP = D-fructose 6-phosphate + ADP + H(+) [RHEA:16125]
Step 2 of 4: glucose-6-phosphate isomerase (EC 5.3.1.9). Genes: pgi (HYH03_017707, A0A835XG50)
  alpha-D-glucose 6-phosphate = beta-D-fructose 6-phosphate [RHEA:11816]
Step 3 of 4: 6-phosphofructokinase (EC 2.7.1.11). Genes: HYH03_015995 (A0A835XJF8), HYH03_001771 (A0A835YCP1)
  beta-D-fructose 6-phosphate + ATP = beta-D-fructose 1,6-bisphosphate + ADP + H(+) [RHEA:16109]
Step 4 of 4: fructose-bisphosphate aldolase (EC 4.1.2.13). Genes: HYH03_011826 (A0A835XTZ7), HYH03_006723 (A0A835Y5J0), HYH03_010438 (A0A836BW93), HYH03_001334 (A0A836C5Y7)
  beta-D-fructose 1,6-bisphosphate = D-glyceraldehyde 3-phosphate + dihydroxyacetone phosphate [RHEA:14729]

Sub-pathway: pyruvate from D-glyceraldehyde 3-phosphate
Step 3 of 5: phosphoglycerate mutase (2,3-diphosphoglycerate-dependent) (EC 5.4.2.11); phosphoglycerate mutase (2,3-diphosphoglycerate-independent) (EC 5.4.2.12). Genes: HYH03_010032 (A0A835XZ32), HYH03_000538 (A0A836C7I3)
  (2R)-2-phosphoglycerate = (2R)-3-phosphoglycerate [RHEA:15901]
Step 5 of 5: pyruvate kinase (EC 2.7.1.40). Genes: HYH03_012576 (A0A835XPZ0), HYH03_011592 (A0A835XTH1), HYH03_011188 (A0A835XVJ5), HYH03_009335 (A0A835XZ44), HYH03_006615 (A0A835Y3L9), HYH03_004180 (A0A835YBR7)
  pyruvate + ATP = phosphoenolpyruvate + ADP + H(+) [RHEA:18157]

Not placed at a step:
Other members. Genes: HYH03_013408 (A0A835XPR1), HYH03_008265 (A0A835Y1D4), HYH03_016979 (A0A836BPK0)

Pathway: glycolysis (carbohydrate degradation) in Edaphochlamys debaryana.
